AGORA2 Clostridium sartagoforme AAU1: Glutathione metabolism
Organism: Clostridium sartagoforme AAU1
3 reactions and 8 genes.

1. Alanyl Aminopeptidase (Cys-Gly), EC 3.4.11.1, 3.4.11.2, 3.4.11.23, 3.4.13.-, 3.4.13.18
   L-cysteinylglycine + H2O → L-cysteine + Glycine  (cytosol)
   Genes: (g.31085.CDS.3602 or g.31085.CDS.1517 or g.31085.CDS.582) or g.31085.CDS.1090 or g.31085.CDS.3939 or g.31085.CDS.2691 or g.31085.CDS.115

2. Gamma-Glutamylcysteine Synthetase, EC 6.3.2.2
   ATP + L-cysteine + L-glutamate → ADP + gamma-L-Glutamyl-L-cysteine + H+ + phosphate  (cytosol)
   Genes: g.31085.CDS.892

3. Glutathione Synthetase, EC 6.3.2.3
   ATP + gamma-L-Glutamyl-L-cysteine + Glycine → ADP + Reduced glutathione + H+ + phosphate  (cytosol)
   Genes: g.31085.CDS.892

Genes: g.31085.CDS.3602, g.31085.CDS.1517, g.31085.CDS.582, g.31085.CDS.1090, g.31085.CDS.3939, g.31085.CDS.2691, g.31085.CDS.115, g.31085.CDS.892